# Phenylalanine, tyrosine and tryptophan biosynthesis - Isosphaera pallida
KEGG pathway ipa00400
Organism: Isosphaera pallida (Prokaryotes > Bacteria > Planctomycetota > Isosphaera)
Derived from the reference map by orthology, which does not show that the pathway is active here.
Class: Metabolism > Amino acid metabolism

Shikimate pathway, phosphoenolpyruvate + erythrose-4P => chorismate (module M00022, complete in this genome):
(1) Phosphoenolpyruvate + D-Erythrose 4-phosphate => 2-Dehydro-3-deoxy-D-arabino-heptonate 7-phosphate. Phosphoenolpyruvate + D-Erythrose 4-phosphate + H2O <=> 2-Dehydro-3-deoxy-D-arabino-heptonate 7-phosphate + Orthophosphate (R01826, EC 2.5.1.54). Catalysed by 3-deoxy-7-phosphoheptulonate synthase: Isop_2068; 3-deoxy-7-phosphoheptulonate synthase: Isop_3453, Isop_2242.
(2) 2-Dehydro-3-deoxy-D-arabino-heptonate 7-phosphate => 3-Dehydroquinate. 2-Dehydro-3-deoxy-D-arabino-heptonate 7-phosphate <=> 3-Dehydroquinate + Orthophosphate (R03083, EC 4.2.3.4). Catalysed by 3-dehydroquinate synthase: Isop_1064, Isop_1819.
(3) 3-Dehydroquinate <=> 3-Dehydroshikimate. 3-Dehydroquinate <=> 3-Dehydroshikimate + H2O (R03084, EC 4.2.1.10). Catalysed by 3-dehydroquinate dehydratase / shikimate dehydrogenase: Isop_0641.
(4) 3-Dehydroshikimate <=> Shikimate. Shikimate + NADP+ <=> 3-Dehydroshikimate + NADPH + H+ (R02413, EC 1.1.1.25). Catalysed by 3-dehydroquinate dehydratase / shikimate dehydrogenase: Isop_0641.
(5) Shikimate => Shikimate 3-phosphate. ATP + Shikimate <=> ADP + Shikimate 3-phosphate (R02412, EC 2.7.1.71). Catalysed by shikimate kinase: Isop_0642.
(6) Shikimate 3-phosphate <=> 5-O-(1-Carboxyvinyl)-3-phosphoshikimate. Phosphoenolpyruvate + Shikimate 3-phosphate <=> Orthophosphate + 5-O-(1-Carboxyvinyl)-3-phosphoshikimate (R03460, EC 2.5.1.19). Catalysed by 3-phosphoshikimate 1-carboxyvinyltransferase: Isop_0129.
(7) 5-O-(1-Carboxyvinyl)-3-phosphoshikimate => Chorismate. 5-O-(1-Carboxyvinyl)-3-phosphoshikimate <=> Chorismate + Orthophosphate (R01714, EC 4.2.3.5). Catalysed by chorismate synthase: Isop_0909.

Tryptophan biosynthesis, chorismate => tryptophan (module M00023, complete in this genome):
(1) Chorismate => Anthranilate. Chorismate + Ammonia <=> Anthranilate + Pyruvate + H2O (R00985, EC 4.1.3.27). Catalysed by anthranilate synthase component I: Isop_0535; anthranilate synthase component II: Isop_3430. Alternatively: Chorismate + L-Glutamine <=> Anthranilate + Pyruvate + L-Glutamate (R00986, EC 4.1.3.27). Catalysed by anthranilate synthase component I: Isop_0535; anthranilate synthase component II: Isop_3430.
(2) Anthranilate <=> N-(5-Phospho-D-ribosyl)anthranilate. N-(5-Phospho-D-ribosyl)anthranilate + Diphosphate <=> Anthranilate + 5-Phospho-alpha-D-ribose 1-diphosphate (R01073, EC 2.4.2.18). Catalysed by anthranilate phosphoribosyltransferase: Isop_3673.
(3) N-(5-Phospho-D-ribosyl)anthranilate <=> 1-(2-Carboxyphenylamino)-1-deoxy-D-ribulose 5-phosphate (R03509, EC 5.3.1.24). Catalysed by phosphoribosylanthranilate isomerase: Isop_0460.
(4) 1-(2-Carboxyphenylamino)-1-deoxy-D-ribulose 5-phosphate <=> Indoleglycerol phosphate. 1-(2-Carboxyphenylamino)-1-deoxy-D-ribulose 5-phosphate <=> Indoleglycerol phosphate + CO2 + H2O (R03508, EC 4.1.1.48). Catalysed by indole-3-glycerol phosphate synthase: Isop_3670.
(5) Indoleglycerol phosphate <=> L-Tryptophan. L-Serine + Indoleglycerol phosphate <=> L-Tryptophan + D-Glyceraldehyde 3-phosphate + H2O (R02722, EC 4.2.1.20). Catalysed by tryptophan synthase alpha chain: Isop_2796; tryptophan synthase beta chain: Isop_2798.

Further reactions:
* Chorismate <=> Prephenate (R01715, EC 5.4.99.5). Catalysed by chorismate mutase / prephenate dehydratase: Isop_0713.
* Prephenate => Phenylpyruvate. Prephenate <=> Phenylpyruvate + H2O + CO2 (R01373, EC 4.2.1.51). Catalysed by chorismate mutase / prephenate dehydratase: Isop_0713.
* Phenylpyruvate <=> L-Phenylalanine. L-Phenylalanine + 2-Oxoglutarate <=> Phenylpyruvate + L-Glutamate (R00694, EC 2.6.1.1, 2.6.1.9). Catalysed by aspartate aminotransferase: Isop_0587; histidinol-phosphate aminotransferase: Isop_3604.
* 3-(4-Hydroxyphenyl)pyruvate <=> L-Tyrosine. L-Tyrosine + 2-Oxoglutarate <=> 3-(4-Hydroxyphenyl)pyruvate + L-Glutamate (R00734, EC 2.6.1.1, 2.6.1.9). Catalysed by aspartate aminotransferase: Isop_0587; histidinol-phosphate aminotransferase: Isop_3604.
* L-Arogenate => L-Phenylalanine. L-Arogenate <=> L-Phenylalanine + H2O + CO2 (R00691, EC 4.2.1.51). Catalysed by chorismate mutase / prephenate dehydratase: Isop_0713.
* Indoleglycerol phosphate <=> Indole. Indoleglycerol phosphate <=> Indole + D-Glyceraldehyde 3-phosphate (R02340, EC 4.2.1.20). Catalysed by tryptophan synthase alpha chain: Isop_2796; tryptophan synthase beta chain: Isop_2798.
* Indole => L-Tryptophan. L-Serine + Indole <=> L-Tryptophan + H2O (R00674, EC 4.2.1.20). Catalysed by tryptophan synthase alpha chain: Isop_2796; tryptophan synthase beta chain: Isop_2798.

Modules complete in this genome:
* Shikimate pathway, phosphoenolpyruvate + erythrose-4P => chorismate (M00022)
* Tryptophan biosynthesis, chorismate => tryptophan (M00023)
